Pathway: Vitamin B6 metabolism - Salicibibacter kimchii
KEGG pathway rue00750
Organism: Salicibibacter kimchii (Prokaryotes > Bacteria > Bacilli > Salicibibacter)
Derived from the reference map by orthology, which does not show that the pathway is active here.
Only part of this genome's gene assignments is listed here.
Class: Metabolism > Metabolism of cofactors and vitamins

Reactions
- 2-Oxo-3-hydroxy-4-phosphobutanoate <=> O-Phospho-4-hydroxy-L-threonine. O-Phospho-4-hydroxy-L-threonine + 2-Oxoglutarate <=> 2-Oxo-3-hydroxy-4-phosphobutanoate + L-Glutamate (R05085, EC 2.6.1.52). Catalysed by phosphoserine aminotransferase: DT065_18270.
- D-Ribose 5-phosphate + D-Glyceraldehyde 3-phosphate + L-Glutamine => Pyridoxal phosphate. D-Ribose 5-phosphate + D-Glyceraldehyde 3-phosphate + L-Glutamine <=> Pyridoxal phosphate + L-Glutamate + 3 H2O + Orthophosphate (R10089, EC 4.3.3.6). Catalysed by pyridoxal 5'-phosphate synthase pdxS subunit: DT065_11070; pyridoxal 5'-phosphate synthase pdxT subunit: DT065_11075.
- O-Phospho-4-hydroxy-L-threonine => 4-Hydroxy-L-threonine. O-Phospho-4-hydroxy-L-threonine + H2O <=> 4-Hydroxy-L-threonine + Orthophosphate (R05086, EC 4.2.3.1). Catalysed by threonine synthase: DT065_08980.
- Pyridoxal => Pyridoxal phosphate. ATP + Pyridoxal <=> ADP + Pyridoxal phosphate (R00174, EC 2.7.1.35). Catalysed by pyridoxine kinase: DT065_06080.
- Pyridoxine => Pyridoxine phosphate. ATP + Pyridoxine <=> ADP + Pyridoxine phosphate (R01909, EC 2.7.1.35). Catalysed by pyridoxine kinase: DT065_06080.
- Pyridoxamine => Pyridoxamine phosphate. ATP + Pyridoxamine <=> ADP + Pyridoxamine phosphate (R02493, EC 2.7.1.35). Catalysed by pyridoxine kinase: DT065_06080.

Modules complete in this genome
- Pyridoxal phosphate biosynthesis, R5P + glyceraldehyde-3P + glutamine => pyridoxal-P (M00916)
